Nucleotide Salvage Pathway in Chaetoceros neogracilis
Subsystem of Chaetoceros_gracilis_photo (zimmermann-kogadeeva-group/Practical_Metabolic_modelling), a genome-scale metabolic model of Chaetoceros neogracilis. It holds 19 reactions and 24 genes.
The model file names no subsystems; reactions are grouped by the subsystem or pathway that their identifiers have in BiGG, VMH, KEGG or MetaCyc, so a group may be only a fragment of its pathway.

- Cytosine + H2O + H+ → NH4+ + Uracil in the cytosol. Cytosine deaminase (EC 3.5.4.1), encoded by g10923_t1 or g484_t1.
- 5-Phospho-alpha-D-ribose 1-diphosphate + Uracil ⇌ Diphosphate + UMP in the cytosol. Uracil phosphoribosyltransferase (EC 2.4.2.9), encoded by g10053_t1 or g5783_t1.
- Adenosine + Phosphate ⇌ Adenine + alpha-D-Ribose 1-phosphate in the cytosol. Purine-nucleoside phosphorylase (Adenosine) (EC 2.4.2.1), encoded by g8840_t1.
- Deoxyadenosine + Phosphate ⇌ 2-Deoxy-D-ribose 1-phosphate + Adenine in the cytosol. Purine-nucleoside phosphorylase (Deoxyadenosine) (EC 2.4.2.1), encoded by g8840_t1.
- Phosphate + Thymidine ⇌ 2-Deoxy-D-ribose 1-phosphate + Thymine in the cytosol. Thymidine phosphorylase (EC 2.4.2.2, 2.4.2.4), encoded by g8840_t1.
- Deoxyguanosine + Phosphate ⇌ 2-Deoxy-D-ribose 1-phosphate + Guanine in the cytosol. Purine-nucleoside phosphorylase (Deoxyguanosine) (EC 2.4.2.1, 2.4.2.4), encoded by g8840_t1.
- Deoxyinosine + Phosphate ⇌ 2-Deoxy-D-ribose 1-phosphate + Hypoxanthine in the cytosol. Purine-nucleoside phosphorylase (Deoxyinosine) (EC 2.4.2.1, 2.4.2.4), encoded by g8840_t1.
- Inosine + Phosphate ⇌ Hypoxanthine + alpha-D-Ribose 1-phosphate in the cytosol. Purine-nucleoside phosphorylase (Inosine) (EC 2.4.2.1, 2.4.2.15), encoded by g8840_t1.
- Guanosine + Phosphate ⇌ Guanine + alpha-D-Ribose 1-phosphate in the cytosol. Purine-nucleoside phosphorylase (Guanosine) (EC 2.4.2.1, 2.4.2.15), encoded by g8840_t1.
- Guanine + 5-Phospho-alpha-D-ribose 1-diphosphate ⇌ GMP + Diphosphate in the cytosol. Guanine phosphoribosyltransferase (EC 2.4.2.22, 2.4.2.7, 2.4.2.8), encoded by g5107_t1.
- Phosphate + Xanthosine ⇌ alpha-D-Ribose 1-phosphate + Xanthine in the cytosol. Purine-nucleoside phosphorylase (Xanthosine) (EC 2.4.2.-, 2.4.2.1), encoded by g8840_t1.
- 5-Phospho-alpha-D-ribose 1-diphosphate + Xanthine ⇌ Diphosphate + Xanthosine 5'-phosphate in the cytosol. Xanthine phosphoribosyltransferase (EC 2.4.2.22, 2.4.2.8), encoded by g436_t1 or g7761_t1.
- Adenine + 5-Phospho-alpha-D-ribose 1-diphosphate ⇌ AMP + Diphosphate in the cytosol. Adenine phosphoribosyltransferase (EC 2.4.2.7, 2.4.2.8), encoded by g5107_t1.
- GDP + H2O → GMP + H+ + Phosphate in the cytosol. Nucleoside diphosphatase  GDP (EC 3.6.1.42, 3.6.1.5, 3.6.1.6), encoded by g3455_t1.
- GTP + H2O → GDP + H+ + Phosphate in the cytosol. Nucleoside-triphosphatase (GTP) (EC 3.6.1.15, 3.6.1.5, 3.6.5.1), encoded by g1267_t1 or g1669_t1 or g1885_t1 or g5916_t1 or g7574_t1 or g8149_t1 or g9819_t1 or (g1131_t1 and g3376_t1).
- ATP + dGMP → ADP + dGDP in the cytosol. Deoxyguanylate kinase (dGMP:ATP) (EC 2.7.4.12, 2.7.4.13, 2.7.4.8), encoded by g4437_t1 or g6601_t1 or g8180_t1.
- CTP + H2O → H+ + CMP + Diphosphate in the cytosol. Nucleoside triphosphate pyrophosphorylase (ctp) (EC 3.6.1.65, 3.6.1.8, 3.6.1.9), encoded by g2002_t1.
- dATP + H2O → H+ + dAMP + Diphosphate in the cytosol. Nucleoside triphosphate pyrophosphorylase (datp) (EC 3.6.1.19, 3.6.1.9), encoded by g10723_t1.
- dTTP + H2O → dTMP + Diphosphate + H+ in the cytosol. Nucleoside triphosphate pyrophosphorylase (dttp) (EC 3.6.1.19, 3.6.1.9), encoded by g10723_t1 or g2002_t1 or g7543_t1.